# Alanine, aspartate and glutamate metabolism - Affinundibacterium cyanobacteriorum
KEGG pathway ucy00250
Organism: Affinundibacterium cyanobacteriorum (Prokaryotes > Bacteria > Betaproteobacteria > Affinundibacterium)
Projected from a reference pathway through KEGG orthologs, so not all of it need apply to this organism.
Only part of this genome's gene assignments is listed here.
Class: Metabolism > Amino acid metabolism

Reactions:
  Succinate semialdehyde => Succinate. Succinate semialdehyde + NAD+ + H2O <=> Succinate + NADH + H+ (R00713, EC 1.2.1.16). Catalysed by succinate-semialdehyde dehydrogenase / glutarate-semialdehyde dehydrogenase: RF679_12240.
  Succinate semialdehyde => Succinate. Succinate semialdehyde + NADP+ + H2O <=> Succinate + NADPH + H+ (R00714, EC 1.2.1.16, 1.2.1.79). Catalysed by succinate-semialdehyde dehydrogenase / glutarate-semialdehyde dehydrogenase: RF679_12240.
  L-Glutamate <=> Ammonia + 2-Oxoglutarate. L-Glutamate + NAD+ + H2O <=> 2-Oxoglutarate + Ammonia + NADH + H+ (R00243, EC 1.4.1.2). Catalysed by glutamate dehydrogenase: RF679_01065.
  L-Glutamine => Ammonia + L-Glutamate. L-Glutamine + H2O <=> L-Glutamate + Ammonia (R00256, EC 3.5.1.2, 6.3.5.5). Catalysed by glutaminase: RF679_04655; carbamoyl-phosphate synthase large subunit: carB (RF679_10255); carbamoyl-phosphate synthase small subunit: carA (RF679_10260).
  L-Glutamine => Carbamoyl phosphate. 2 ATP + L-Glutamine + HCO3- + H2O <=> 2 ADP + Orthophosphate + L-Glutamate + Carbamoyl phosphate (R00575, EC 6.3.5.5). Catalysed by carbamoyl-phosphate synthase large subunit: carB; carbamoyl-phosphate synthase small subunit: carA.
  L-Glutamine => 5-Phosphoribosylamine. 5-Phosphoribosylamine + Diphosphate + L-Glutamate <=> L-Glutamine + 5-Phospho-alpha-D-ribose 1-diphosphate + H2O (R01072, EC 2.4.2.14). Catalysed by amidophosphoribosyltransferase: purF (RF679_10150).
  (S)-1-Pyrroline-5-carboxylate <=> L-Glutamate. (S)-1-Pyrroline-5-carboxylate + NAD+ + 2 H2O <=> L-Glutamate + NADH + H+ (R00707, EC 1.2.1.88). Catalysed by RHH-type transcriptional regulator, proline utilization regulon repressor / proline dehydrogenase / delta 1-pyrroline-5-carboxylate dehydrogenase: putA (RF679_01635).
  (S)-1-Pyrroline-5-carboxylate <=> L-Glutamate. (S)-1-Pyrroline-5-carboxylate + NADP+ + 2 H2O <=> L-Glutamate + NADPH + H+ (R00708, EC 1.2.1.88). Catalysed by RHH-type transcriptional regulator, proline utilization regulon repressor / proline dehydrogenase / delta 1-pyrroline-5-carboxylate dehydrogenase: putA.
  Pyruvate => L-Alanine. L-Alanine + NAD+ + H2O <=> Pyruvate + Ammonia + NADH + H+ (R00396, EC 1.4.1.1). Catalysed by alanine dehydrogenase: ald (RF679_02480).
  L-Aspartate => Oxaloacetate. L-Aspartate + H2O + Oxygen <=> Oxaloacetate + Ammonia + Hydrogen peroxide (R00357, EC 1.4.3.16). Catalysed by L-aspartate oxidase: nadB (RF679_08320).
  L-Asparagine => L-Aspartate. L-Asparagine + H2O <=> L-Aspartate + Ammonia (R00485, EC 3.5.1.1). Catalysed by L-asparaginase: RF679_01740.
  N6-(1,2-Dicarboxyethyl)-AMP => Fumarate. N6-(1,2-Dicarboxyethyl)-AMP <=> Fumarate + AMP (R01083, EC 4.3.2.2). Catalysed by adenylosuccinate lyase: purB (RF679_15060).
  N-(L-Arginino)succinate => Fumarate. N-(L-Arginino)succinate <=> Fumarate + L-Arginine (R01086, EC 4.3.2.1). Catalysed by argininosuccinate lyase: argH (RF679_07010).
